Organism: Danio rerio

Inferred computationally, by protein orthology, from the curated human pathway; names of forms and residue numbers follow that pathway's proteins.

Steps in order:

(1) SHPRH binds monoUb-K164-PCNA, RAD6:RAD18, UBE2V2:Ub:UBE2N
Reaction: RAD18:UBE2B + SHPRH + Ub:UBE2N:UBE2V2 + MonoUb:K164-PCNA homotrimer → SHPRH:monoUb:K164-PCNA:RAD18:UBE2B:Ub:UBE2N:UBE2V2
Takes place in: nucleoplasm
Where:
  RAD18:UBE2B = complex of 2 UBE2B, RAD18 homodimer
  RAD18 homodimer = complex of 2 RAD18
  Ub:UBE2N:UBE2V2 = complex of UBE2V2, Ub:UBE2N
  Ub:UBE2N = complex of Ubiquitin, Homologues of Ub-C87-UBE2N
  Ubiquitin = any of RPS27A(1-76), ubc(1-76), UBB(1-76) (uba52), UBB(77-152) (uba52), UBB(153-228) (uba52), ubb(1-76)
  Homologues of Ub-C87-UBE2N = any of Ub-C87-UBE2N (ube2nb), Ub-C87-UBE2N (ube2na)
  Ub-C87-UBE2N (ube2nb): with S-(glycyl)-L-cysteine (Cys-Gly) at 87
  Ub-C87-UBE2N (ube2na): with S-(glycyl)-L-cysteine (Cys-Gly) at 87
  MonoUb:K164-PCNA homotrimer = complex of 2 PCNA, MonoUb:K164-PCNA
  MonoUb:K164-PCNA = complex of Ubiquitin, MonoUb-K164-PCNA
  MonoUb-K164-PCNA: with ubiquitinylated lysine at 164
  SHPRH:monoUb:K164-PCNA:RAD18:UBE2B:Ub:UBE2N:UBE2V2 = complex of RAD18:UBE2B, SHPRH, Ub:UBE2N:UBE2V2, MonoUb:K164-PCNA homotrimer
References, PMID: 17108083, 17130289, 18719106
Next: step 2

(2) SHPRH polyubiquitinates monoubiquitinated PCNA
Reaction: 8 Ub:UBE2N:UBE2V2 + SHPRH:monoUb:K164-PCNA:RAD18:UBE2B:Ub:UBE2N:UBE2V2 → RAD18:UBE2B + K63polyUb-K164-PCNA homotrimer + SHPRH + 9 UBE2N:UBE2V2
Takes place in: nucleoplasm
Catalysed by: SHPRH:monoUb:K164-PCNA:RAD18:UBE2B:Ub:UBE2N:UBE2V2, ubiquitin protein ligase activity (active unit: SHPRH) (EC 2.3.2.-)
Where:
  K63polyUb-K164-PCNA homotrimer = complex of 3 K63polyUb-K164-PCNA
  K63polyUb-K164-PCNA: with ubiquitinylated lysine at 164
  UBE2N:UBE2V2 = complex of Homologues of UBE2N, UBE2V2
  Homologues of UBE2N = any of ube2nb, ube2na
References, PMID: 17108083, 17130289, 18719106

(3) HLTF binds monoUb-K164-PCNA, RAD6:RAD18, UBE2V2:Ub:UBE2N
Reaction: HLTF + RAD18:UBE2B + Ub:UBE2N:UBE2V2 + MonoUb:K164-PCNA homotrimer → HLTF:monoUb:K164-PCNA:RAD18:UBE2B:Ub:UBE2N:UBE2V2
Takes place in: nucleoplasm
Where:
  HLTF:monoUb:K164-PCNA:RAD18:UBE2B:Ub:UBE2N:UBE2V2 = complex of HLTF, RAD18:UBE2B, Ub:UBE2N:UBE2V2, MonoUb:K164-PCNA homotrimer
References, PMID: 18316726, 18719106, 19723507
Next: step 4

(4) HLTF polyubiquitinates monoubiquitinated PCNA
Reaction: HLTF:monoUb:K164-PCNA:RAD18:UBE2B:Ub:UBE2N:UBE2V2 + 8 Ub:UBE2N:UBE2V2 → HLTF + RAD18:UBE2B + K63polyUb-K164-PCNA homotrimer + 9 UBE2N:UBE2V2
Takes place in: nucleoplasm
Catalysed by: HLTF:monoUb:K164-PCNA:RAD18:UBE2B:Ub:UBE2N:UBE2V2, ubiquitin protein ligase activity (active unit: HLTF) (EC 2.3.2.-)
References, PMID: 18316726, 26350214, 18719106, 21396873, 19723507

(5) RNF152 binds RRAGA:GDP and Ubiquitin:UBE2D3
Reaction: Ub:UBE2N [cytosol] + RRAGA:GDP [cytosol] + RNF152 [lysosomal membrane] → RNF152:RRAGA:GDP:Ub:UBE2N [lysosomal membrane]
Where:
  RRAGA:GDP = complex of GDP, RRAGA
  RNF152:RRAGA:GDP:Ub:UBE2N = complex of Ub:UBE2N, RRAGA:GDP, RNF152
References, PMID: 25936802, 21203937
Next: step 6

(6) RNF152 polyubiquitinates RRAGA
Reaction: 11 Ub:UBE2N [cytosol] + RNF152:RRAGA:GDP:Ub:UBE2N [lysosomal membrane] → 12 Homologues of UBE2N [cytosol] + K63polyUb-K142,K220,K230,K244-RRAGA:GDP [cytosol] + RNF152 [lysosomal membrane]
Catalysed by: RNF152:RRAGA:GDP:Ub:UBE2N [lysosomal membrane], ubiquitin protein ligase activity (active unit: RNF152) (EC 2.3.2.-)
Where:
  K63polyUb-K142,K220,K230,K244-RRAGA:GDP = complex of GDP, K63polyUb-K142,K220,K230,K244-RRAGA
  K63polyUb-K142,K220,K230,K244-RRAGA: with ubiquitinylated lysine at 142, ubiquitinylated lysine at 220, ubiquitinylated lysine at 230, ubiquitinylated lysine at 244
References, PMID: 25936802, 21203937

(7) RNF181 binds BCL10 and Ubiquitin:E2
Reaction: RNF181 [cytoplasm] + Ub:UBE2D1,UBE2D2,UBE2D3, UBE2E1,UBE2N [cytosol] + BCL10 [cytosol] → RNF181:BCL10:Ub:E2 [cytoplasm]
Where:
  Ub:UBE2D1,UBE2D2,UBE2D3, UBE2E1,UBE2N = complex of ubiquitin, Ub-UBE2D1,2,3,UBE2E1,UBE2N
  ubiquitin = any of RPS27A(1-76), ubc(1-76), UBB(1-76) (uba52), UBB(77-152) (uba52), UBB(153-228) (uba52), ubb(1-76)
  Ub-UBE2D1,2,3,UBE2E1,UBE2N = any of ube2d1b {S-(glycyl)-L-cysteine (Cys-Gly) at 85}, Ub-C85-UBE2D2, Ub-C131-UBE2E1 (ube2e2), Homologues of Ub-C87-UBE2N
  Ub-C85-UBE2D2: with S-(glycyl)-L-cysteine (Cys-Gly) at 85
  Ub-C131-UBE2E1 (ube2e2): with S-(glycyl)-L-cysteine (Cys-Gly) at 131
  RNF181:BCL10:Ub:E2 = complex of RNF181, Ub:UBE2D1,UBE2D2,UBE2D3, UBE2E1,UBE2N, BCL10
References, PMID: 26711259
Next: step 8

(8) RNF181 polyubiquinates BCL10
Reaction: RNF181:BCL10:Ub:E2 [cytoplasm] + 2 Ub:UBE2D1,UBE2D2,UBE2D3, UBE2E1,UBE2N [cytosol] → 3 UBE2D1,UBE2D2,UBE2D3,UBE2E1,UBE2N [cytosol] + RNF181 [cytoplasm] + K48polyUb-BCL10 [cytosol]
Catalysed by: RNF181:BCL10:Ub:E2 [cytoplasm], ubiquitin protein ligase activity (active unit: RNF181) (EC 2.3.2.-)
Where:
  UBE2D1,UBE2D2,UBE2D3,UBE2E1,UBE2N = any of ube2d1b, UBE2D2, ube2e2, Homologues of UBE2N
  K48polyUb-BCL10: with ubiquitinylated lysine
References, PMID: 26711259

(9) RNF144A binds PRKDC and Ubiquitin:UBE2L3
Reaction: Ub:UBE2L3 [cytosol] + RNF144A (rnf144aa) [endosome membrane] + PRKDC [cytosol] → RNF144A:PRKDC:Ub:UBE2L3 [cytosol]
Where:
  Ub:UBE2L3 = complex of ubiquitin, ube2l3b(1-154) {S-(glycyl)-L-cysteine (Cys-Gly) at 86}
  RNF144A:PRKDC:Ub:UBE2L3 = complex of Ub:UBE2L3, RNF144A (rnf144aa), PRKDC
References, PMID: 24979766, 26216882
Next: step 10

(10) RNF144A polyubiquitinates PRKDC
Reaction: RNF144A:PRKDC:Ub:UBE2L3 [cytosol] + 2 Ub:UBE2L3 [cytosol] → 3 ube2l3b(1-154) [cytosol] + RNF144A (rnf144aa) [endosome membrane] + K48polyUb-PRKDC [cytosol]
Catalysed by: RNF144A:PRKDC:Ub:UBE2L3 [cytosol], ubiquitin protein ligase activity (active unit: RNF144A (rnf144aa)) (EC 2.3.2.-)
Where:
  K48polyUb-PRKDC: with ubiquitinylated lysine
References, PMID: 24979766, 26216882

Participating genes (22): A0A0N4SUD2, bcl10, hltf, pcna, prkdc, rad18, rnf144aa, rnf152, rnf181, rps27a, rraga, shprh, uba52, ubc, ube2b, ube2d1b, ube2d2, ube2e2, ube2l3b, ube2na, ube2nb, ube2v2

Pathway: E3 ubiquitin ligases ubiquitinate target proteins
Reactome R-DRE-8866654; GO: protein ubiquitination (GO:0016567)

Part of: Protein ubiquitination

References, PMID: 19754430, 24699078, 23732108, 23657496, 19489725, 23747565, 26085183, 27312108, 22389392, 23912815, 19436320, 17588513, 23624913